# External stimuli response > pathogen > defense mechanisms > WRKY33-dependent plant immunity > WRKY33-activating protein (SIB)

Organism: Lactuca sativa
Source: MapMan bin assignment (PLAZA 5.0)

Genes assigned to this bin (2):
- Lsat_1_v5_gn_4_30161
- Lsat_1_v5_gn_5_156980

Identifier: 26.9.3.3.2
Parent bin: External stimuli response > pathogen > defense mechanisms > WRKY33-dependent plant immunity
